Organism: Longimonas halophila. Proteins placed by automatic annotation (unreviewed entries).

Member: glycerol-3-phosphate dehydrogenase [NAD(P)(+)] (EC 1.1.1.94); glycerol-3-phosphate dehydrogenase (NAD(+)) (EC 1.1.1.8). Genes: gpsA (CRI93_01565, A0A2H3NQ93)
  sn-glycerol 3-phosphate + NAD(+) = dihydroxyacetone phosphate + NADH + H(+) [RHEA:11092]
  sn-glycerol 3-phosphate + NADP(+) = dihydroxyacetone phosphate + NADPH + H(+) [RHEA:11096]

Pathway: glycerophospholipid metabolism (membrane lipid metabolism) in Longimonas halophila.
